Clusters of the STRING functional association network
Organism: Bdellovibrio bacteriovorus HD100
Each line gives the genes, then the name.

etfA, etfB, atoB, BD_RS02315, etf-QO, BD_RS05475, acs, mmsA, BD_RS07375, BD_RS08365, BD_RS08370, BD_RS08425, BD_RS08430, icmF, BD_RS08990, BD_RS09450, BD_RS09565, BD_RS09570, BD_RS09575, BD_RS09940, aldH, fecB, BD_RS11415, prpB, cit, BD_RS12305, BD_RS13000, BD_RS13395, mvaB, BD_RS16370, BD_RS16375, BD_RS16380, mccB, BD_RS16390, BD_RS16395, BD_RS16400, pccB, accC, BD_RS17670 -> Mixed, incl. Valine, leucine and isoleucine degradation, and CoA carboxylase activity
etfA, etfB, atoB, etf-QO, BD_RS05475, BD_RS08365, BD_RS08370, BD_RS08425, BD_RS08430, icmF, BD_RS08990, BD_RS09450, BD_RS09565, BD_RS09570, BD_RS09575, BD_RS09940, fecB, BD_RS12305, BD_RS13395, mvaB, BD_RS16370, BD_RS16375, BD_RS16380, mccB, BD_RS16390, BD_RS16395, BD_RS16400, pccB, accC, BD_RS17670 -> Mixed, incl. Valine, leucine and isoleucine degradation, and CoA carboxylase activity
etfA, etfB, atoB, etf-QO, BD_RS05475, BD_RS08365, BD_RS08370, BD_RS08425, BD_RS08430, icmF, BD_RS08990, BD_RS09450, BD_RS09565, BD_RS09570, BD_RS09575, BD_RS09940, fecB, BD_RS12305, BD_RS13395, pccB, accC, BD_RS17670 -> Mixed, incl. Butanoate metabolism, and acyl-CoA dehydrogenase activity
etfA, etfB, atoB, etf-QO, BD_RS05475, BD_RS08365, BD_RS08370, BD_RS08425, BD_RS08430, BD_RS08990, BD_RS09450, BD_RS09565, BD_RS09570, BD_RS09575, BD_RS09940, BD_RS12305, BD_RS13395 -> Butanoate metabolism, and acyl-CoA dehydrogenase activity
atoB, BD_RS08365, BD_RS08370, BD_RS08425, BD_RS08430, BD_RS09450, BD_RS09565, BD_RS09570, BD_RS09575, BD_RS09940, BD_RS12305 -> Butanoate metabolism, and enoyl-CoA hydratase activity
atoB, BD_RS08365, BD_RS08370, BD_RS09450, BD_RS09940 -> Lipid oxidation
etfA, etfB, etf-QO, BD_RS05475, BD_RS08990 -> Electron transfer flavoprotein domain, and Acyl-CoA dehydrogenase, N-terminal domain
icmF, fecB, pccB, accC, BD_RS17670 -> CoA carboxylase activity, and Cobalamin binding
mvaB, BD_RS16370, BD_RS16375, BD_RS16380, mccB -> CoA carboxylase activity, and Geraniol degradation
BD_RS02315, acs, mmsA, BD_RS07375, aldH -> Acetate metabolic process, and beta-Alanine metabolism
